5,6,7,8-tetrahydromethanopterin biosynthesis in Metallosphaera cuprina Ar-4

Class: Cofactor biosynthesis. Proteins placed by automatic annotation (unreviewed entries).

Member: beta-ribofuranosylphenol 5'-phosphate synthase (EC 2.4.2.54). Genes: Mcup_0611 (F4G126)
  5-phospho-alpha-D-ribose 1-diphosphate + 4-hydroxybenzoate + H(+) = 4-(beta-D-ribofuranosyl)phenol 5'-phosphate + CO2 + diphosphate [RHEA:48556]
